Organism: Streptomyces agglomeratus. Proteins placed by automatic annotation (unreviewed entries).

Sub-pathway: 5-aminolevulinate from L-glutamyl-tRNA(Glu)
Step 1 of 2: glutamyl-tRNA reductase (EC 1.2.1.70). Genes: hemA (AS594_15420, A0A1E5P822)
  (S)-4-amino-5-oxopentanoate + tRNA(Glu) + NADP(+) = L-glutamyl-tRNA(Glu) + NADPH + H(+) [RHEA:12344]
Step 2 of 2: glutamate-1-semialdehyde 2,1-aminomutase (EC 5.4.3.8). Genes: hemL (AS594_15270, A0A1E5P856)
  (S)-4-amino-5-oxopentanoate = 5-aminolevulinate [RHEA:14265]

Sub-pathway: coproporphyrinogen-III from 5-aminolevulinate
Step 1 of 4: porphobilinogen synthase (EC 4.2.1.24). Genes: AS594_15405 (A0A1E5P890)
  2 5-aminolevulinate = porphobilinogen + 2 H2O + H(+) [RHEA:24064]
Step 4 of 4: uroporphyrinogen decarboxylase (EC 4.1.1.37). Genes: hemE (AS594_08430, A0A1E5P4P9)
  uroporphyrinogen III + 4 H(+) = coproporphyrinogen III + 4 CO2 [RHEA:19865]

Pathway: protoporphyrin-IX biosynthesis (porphyrin-containing compound metabolism) in Streptomyces agglomeratus.
